Carbohydrate-active enzymes of one genome, by CAZy family (locus or protein name [GenBank protein]).
Glycoside Hydrolases (GH) in 41 proteins; GlycosylTransferases (GT) in 42 proteins; Polysaccharide Lyases (PL) in 1 proteins; Carbohydrate Esterases (CE) in 14 proteins; Carbohydrate-Binding Modules (CBM) in 29 proteins

GH1 (3): P5491_006625 [XSD39774.1]; P5491_015275 [XSD36586.1]; P5491_015205 (BglA) [XSD36574.1]
GH2 (1): P5491_008970 [XSD40216.1]
GH4 (4): P5491_002570 [XSD39002.1]; P5491_003780 [XSD39238.1]; P5491_012260 [XSD40832.1]; P5491_012095 [XSD40810.1]
GH13 (6): P5491_003510 (TreC) [XSD39184.1]; P5491_001970 [XSD38890.1]; P5491_005690 [XSD39602.1]; P5491_024540 [XSD38313.1]; P5491_017090 [XSD36925.1]; P5491_010800 [XSD40563.1]
GH14+CBM20 (1): P5491_000430 [XSD38638.1]
GH18+CE4+GT2 (1): P5491_007750 [XSD39983.1]
GH23 (1): P5491_002315 [XSD38955.1]
GH25 (3): P5491_010475 [XSD40499.1]; P5491_012470 [XSD41010.1]; P5491_009770 [XSD40365.1]
GH28 (1): P5491_007715 [XSD39976.1]
GH32 (6): P5491_017510 [XSD37003.1]; P5491_006415 [XSD40969.1]; P5491_017085 [XSD36924.1]; P5491_016390 [XSD36796.1]; P5491_016375 [XSD41030.1]; P5491_006260 [XSD39708.1]
GH32+CBM66+CBM38+GH32+CBM66 (1): P5491_006455 [XSD39744.1]
GH36 (1): P5491_000945 [XSD38717.1]
GH42 (1): P5491_007720 [XSD39977.1]
GH57+GT4 (1): P5491_020825 [XSD37638.1]
GH68 (2): P5491_006255 [XSD39707.1]; P5491_006425 [XSD39738.1]
GH170 (2): P5491_003795 [XSD39241.1]; P5491_003155 [XSD39116.1]
GT1 (4): P5491_014100 [XSD36363.1]; P5491_026690 [XSD41286.1]; P5491_005985 [XSD39655.1]; P5491_027840 [XSD41444.1]
GT2 (11): P5491_008695 [XSD40163.1]; P5491_008210 [XSD40070.1]; P5491_028815 [XSD41508.1]; P5491_028800 [XSD41505.1]; P5491_018045 [XSD37102.1]; P5491_003415 [XSD39165.1]; P5491_024430 [XSD38295.1]; P5491_017420 (PgaC) [XSD36986.1]; P5491_013360 [XSD36218.1]; P5491_015340 [XSD36599.1]; P5491_018670 [XSD37224.1]
GT2+GT2 (2): P5491_017625 [XSD37024.1]; P5491_017635 [XSD37026.1]
GT2+GT4 (1): P5491_028775 [XSD41500.1]
GT4 (5): P5491_028790 [XSD41503.1]; P5491_005425 (BshA) [XSD39553.1]; P5491_022585 [XSD37964.1]; P5491_028880 [XSD41518.1]; P5491_024425 [XSD38294.1]
GT5 (1): P5491_022765 (GlgA) [XSD37998.1]
GT8 (1): P5491_004145 [XSD39307.1]
GT26 (1): P5491_023960 [XSD38203.1]
GT28 (4): P5491_006815 [XSD39806.1]; P5491_023440 [XSD38107.1]; P5491_013440 [XSD36233.1]; P5491_013725 [XSD36288.1]
GT35 (1): P5491_022760 [XSD37997.1]
GT51 (4): P5491_024290 [XSD38267.1]; P5491_013460 [XSD36237.1]; P5491_005500 [XSD39568.1]; P5491_001660 [XSD38852.1]
GT119 (4): P5491_016285 (FtsW) [XSD36777.1]; P5491_019590 (SpovE) [XSD37401.1]; P5491_005325 [XSD39533.1]; P5491_018295 [XSD37150.1]
PL9 (1): P5491_007155 (fragment) [XSD39870.1]
CE4 (11): P5491_013450 [XSD36235.1]; P5491_000585 (PdaA) [XSD38667.1]; P5491_008255 [XSD40079.1]; P5491_007965 [XSD40023.1]; P5491_018920 [XSD37271.1]; P5491_006820 [XSD39807.1]; P5491_015335 [XSD36598.1]; P5491_008040 [XSD40038.1]; P5491_017675 [XSD37034.1]; P5491_025635 (PdaB) [XSD38493.1]; P5491_017410 (IcaB) [XSD36984.1]
CE9 (1): P5491_004375 (NagA) [XSD39351.1]
CE14 (1): P5491_005420 (Bshb1) [XSD39552.1]
CBM41+CBM41+CBM48+GH13 (1): P5491_008285 (PulA) [XSD40085.1]
CBM50 (11): P5491_018115 (SafA) [XSD37116.1]; P5491_004915 [XSD39453.1]; P5491_005075 [XSD39484.1]; P5491_021680 (SpoviD) [XSD37794.1]; P5491_008850 [XSD40193.1]; P5491_018685 [XSD37227.1]; P5491_012020 [XSD40796.1]; P5491_010420 [XSD40490.1]; P5491_020030 [XSD37488.1]; P5491_021525 (SafA) [XSD37764.1]; P5491_013425 [XSD36230.1]
CBM50+CBM50 (4): P5491_014265 [XSD36394.1]; P5491_001040 [XSD38732.1]; P5491_014505 [XSD36441.1]; P5491_013430 [XSD36231.1]
CBM50+CBM50+CBM50 (2): P5491_009530 [XSD40317.1]; P5491_023985 [XSD38208.1]
CBM50+CBM50+GH18 (3): P5491_007060 [XSD39852.1]; P5491_005980 [XSD39654.1]; P5491_024860 [XSD38366.1]
CBM68+CBM48+GH13 (1): P5491_022465 (PulA) [XSD37942.1]
CBMnc (1): P5491_002490 [XSD38987.1]
CBMnc+GH13 (1): P5491_022780 (GlgB) [XSD38001.1]

The entry described above is Priestia megaterium DSM 3641.